Agmatine biosynthesis in Parashewanella curva

Class: Amine and polyamine biosynthesis. Proteins placed by automatic annotation (unreviewed entries).

Sub-pathway: agmatine from L-arginine
Step 1 of 1: arginine decarboxylase (EC 4.1.1.19). Genes: speA (D5018_14855, A0A3L8PXT3)
  L-arginine + H(+) = agmatine + CO2 [RHEA:17641]
